Organism: Rhizoctonia solani 123E. Proteins placed by automatic annotation (unreviewed entries).

Sub-pathway: (R)-lactate from methylglyoxal
Step 1 of 2: lactoylglutathione lyase (EC 4.4.1.5). Genes: V565_079730 (A0A074RYR5)
  (R)-S-lactoylglutathione = methylglyoxal + glutathione [RHEA:19069]
Step 2 of 2: hydroxyacylglutathione hydrolase (EC 3.1.2.6). Genes: V565_182820 (A0A074RI61), V565_116880 (A0A074SFI4)
  an S-(2-hydroxyacyl)glutathione + H2O = a 2-hydroxy carboxylate + glutathione + H(+) [RHEA:21864]

Pathway: methylglyoxal degradation (secondary metabolite metabolism) in Rhizoctonia solani 123E.
